Pathway: Tyrosine metabolism - Streptacidiphilus sp. P02-A3a
KEGG pathway strh00350
Organism: Streptacidiphilus sp. P02-A3a (Prokaryotes > Bacteria > Actinomycetota > Streptacidiphilus)
Genes are placed on KEGG's reference pathway by orthology. The organism may not use every step.
Class: Metabolism > Amino acid metabolism

Tyrosine degradation, tyrosine => homogentisate (module M00044, partly present):
1. L-Tyrosine <=> 3-(4-Hydroxyphenyl)pyruvate. L-Tyrosine + 2-Oxoglutarate <=> 3-(4-Hydroxyphenyl)pyruvate + L-Glutamate (R00734, EC 2.6.1.1, 2.6.1.9). Catalysed by aspartate aminotransferase: GXP74_35450; histidinol-phosphate aminotransferase: hisC (GXP74_00395), GXP74_10440, GXP74_30845.
2. 3-(4-Hydroxyphenyl)pyruvate => Homogentisate. 3-(4-Hydroxyphenyl)pyruvate + Oxygen <=> Homogentisate + CO2 (R02521, EC 1.13.11.27). Catalysed by 4-hydroxyphenylpyruvate dioxygenase: hppD (GXP74_06365).
3. Homogentisate => 4-Maleylacetoacetate. Homogentisate + Oxygen <=> 4-Maleylacetoacetate (R02519, EC 1.13.11.5). Catalysed by homogentisate 1,2-dioxygenase: GXP74_16385.
4. 4-Maleylacetoacetate => 4-Fumarylacetoacetate. Reaction R03181. No gene is listed for this step.
5. 4-Fumarylacetoacetate => Acetoacetate + Fumarate. Acetoacetate + Fumarate <=> 4-Fumarylacetoacetate + H2O (R01364, EC 3.7.1.2). Catalysed by fumarylacetoacetase: fahA (GXP74_16395).

Further reactions:
  3,4-Dihydroxy-L-phenylalanine => Dopamine. 3,4-Dihydroxy-L-phenylalanine <=> Dopamine + CO2 (R02080, EC 4.1.1.28). Catalysed by aromatic-L-amino-acid/L-tryptophan decarboxylase: GXP74_12595.
  L-Tyrosine => Tyramine. L-Tyrosine <=> Tyramine + CO2 (R00736, EC 4.1.1.28). Catalysed by aromatic-L-amino-acid/L-tryptophan decarboxylase: GXP74_12595.
  Tyramine => 4-Hydroxyphenylacetaldehyde. Tyramine + H2O + Oxygen <=> 4-Hydroxyphenylacetaldehyde + Ammonia + Hydrogen peroxide (R02382, EC 1.4.3.21). Catalysed by primary-amine oxidase: GXP74_27065.
  Maleylpyruvate <=> 3-Fumarylpyruvate (R03868, EC 5.2.1.4). Catalysed by maleylpyruvate isomerase: GXP74_04505, GXP74_31245.
  4-Hydroxyphenylacetaldehyde => 4-Hydroxyphenylethanol. 4-Hydroxyphenylethanol + NAD+ <=> 4-Hydroxyphenylacetaldehyde + NADH + H+ (R04304, EC 1.1.1.90). Catalysed by aryl-alcohol dehydrogenase: GXP74_27030.
  Succinate semialdehyde => Succinate. Succinate semialdehyde + NAD+ + H2O <=> Succinate + NADH + H+ (R00713, EC 1.2.1.16). Catalysed by succinate-semialdehyde dehydrogenase / glutarate-semialdehyde dehydrogenase: GXP74_23445, GXP74_34970.
  Succinate semialdehyde => Succinate. Succinate semialdehyde + NADP+ + H2O <=> Succinate + NADPH + H+ (R00714, EC 1.2.1.16, 1.2.1.79). Catalysed by succinate-semialdehyde dehydrogenase / glutarate-semialdehyde dehydrogenase: GXP74_23445, GXP74_34970.
  Dopamine => 3,4-Dihydroxyphenylacetaldehyde. Dopamine + H2O + Oxygen <=> 3,4-Dihydroxyphenylacetaldehyde + Ammonia + Hydrogen peroxide (R04300, EC 1.4.3.21). Catalysed by primary-amine oxidase: GXP74_27065.
  3,4-Dihydroxyphenylethyleneglycol <=> 3,4-Dihydroxymandelaldehyde. 3,4-Dihydroxyphenylethyleneglycol + NAD+ <=> 3,4-Dihydroxymandelaldehyde + NADH + H+ (R04880, EC 1.1.1.1). Catalysed by S-(hydroxymethyl)glutathione dehydrogenase / alcohol dehydrogenase: GXP74_08930, GXP74_09285; alcohol dehydrogenase, propanol-preferring: adhP (GXP74_19075), GXP74_24780.
